5-phospho-alpha-D-ribose 1-diphosphate biosynthesis in Microbacterium hydrocarbonoxydans

Class: Metabolic intermediate biosynthesis. Proteins placed by automatic annotation (unreviewed entries).

Sub-pathway: 5-phospho-alpha-D-ribose 1-diphosphate from D-ribose 5-phosphate (route I)
Step 1 of 1: ribose-phosphate diphosphokinase (EC 2.7.6.1). Genes: prs (RS84_00325, A0A0M2HR47), prs (SAMN04489807_1355, A0A1H4KE66)
  D-ribose 5-phosphate + ATP = 5-phospho-alpha-D-ribose 1-diphosphate + AMP + H(+) [RHEA:15609]
